Pathway: Acarbose and validamycin biosynthesis - Crenobacter cavernae
KEGG pathway ccah00525
Organism: Crenobacter cavernae (Prokaryotes > Bacteria > Betaproteobacteria > Crenobacter)
The steps and any description are KEGG's general ones. This genome's genes are matched to them by orthology.
Class: Metabolism > Biosynthesis of other secondary metabolites

## Reactions
* D-Glucose 1-phosphate => dTDP-glucose. dTTP + D-Glucose 1-phosphate <=> Diphosphate + dTDP-glucose (R02328, EC 2.7.7.24). Catalysed by glucose-1-phosphate thymidylyltransferase: rfbA (DWG20_00570), rfbA (DWG20_05990).
* dTDP-glucose => dTDP-4-oxo-6-deoxy-D-glucose. dTDP-glucose <=> dTDP-4-oxo-6-deoxy-D-glucose + H2O (R06513, EC 4.2.1.46). Catalysed by dTDP-glucose 4,6-dehydratase: rfbB (DWG20_00580), rfbB (DWG20_05980).

## Compounds on the reference map, across all species
D-Glucose 1-phosphate; dTDP-glucose; dTDP-4-amino-4,6-dideoxy-D-glucose; Acarbose; dTDP-4-oxo-6-deoxy-D-glucose; Validamycin A; 2-epi-5-epi-Valiolone; 2-epi-5-epi-Valiolone 7-phosphate; 5-epi-Valiolone 7-phosphate; 5-epi-Valiolone; 2-Keto-5-epi-valiolone; Valienone; Valienone 7-phosphate; Salbostatin; Cetoniacytone A; Validoxylamine A; alpha-D-Sedoheptulopyranose 7-phosphate; Acarbose 7IV-phosphate; 5-epi-Valiolol 7-phosphate; 1-epi-Valienol 7-phosphate; 1,7-Diphospho-1-epi-valienol; NDP-1-epi-valienol 7-phosphate; dTDP-acarviose-7-phosphate; 1-epi-Valienol 1-phosphate; NDP-1-epi-valienol; Salbostatin 6'-phosphate; Validamine 7-phosphate; Validone 7-phosphate; Validoxylamine A 7'-phosphate; 2-Amino-5-epi-valiolone; 2-Aminovalienone; Cetoniacytone B; Validamycin B; Valienol 1-phosphate; GDP-valienol; Valienol 7-phosphate

## Related pathways
* Pentose phosphate pathway; Amino sugar and nucleotide sugar metabolism
